# Systemic lupus erythematosus - Capricornis sumatraensis (Sumatran serow)
KEGG pathway csum05322
Organism: Capricornis sumatraensis (Sumatran serow) (Eukaryotes > Animals > Mammals > Artiodactyla)
Genes are placed on KEGG's reference pathway by orthology. The organism may not use every step.
Class: Human Diseases > Immune disease

## Interactions and regulation (reference wiring, genes placed by orthology)
- The complex of C1S + C1QA/C1QB/C1QC + C1R activates the complex of 138069662 [C4] + C2.
- CD80/CD86 activates CD28.
- CD40LG activates CD40.

## Genes
- 138094988: cathepsin G [K01319; EC 3.4.21.20]
- ELANE (138085960): (RefSeq) neutrophil elastase [K01327; EC 3.4.21.37]
- C1R (138077747): complement component 1, r subcomponent [K01330; EC 3.4.21.41]
- C1S (138078151): complement component 1, s subcomponent [K01331; EC 3.4.21.42]
- C2 (138069480): complement component 2 [K01332; EC 3.4.21.43]
- TNF (138069470): tumor necrosis factor superfamily, member 2 [K03156]
- CD40 (138091542): tumor necrosis factor receptor superfamily member 5 [K03160]
- CD40LG (138071496): tumor necrosis factor ligand superfamily member 5 [K03161]
- C1QA (138076582): complement C1q subcomponent subunit A [K03986]
- C1QB (138076021): complement C1q subcomponent subunit B [K03987]
- C1QC (138075943): complement C1q subcomponent subunit C [K03988]
- 138069662: LOW QUALITY PROTEIN: complement C4-A-like [K03989]
- C5 (138080838): complement component 5 [K03994]
- C6 (138094374): complement component 6 [K03995]
- C7 (138094403): complement component 7 [K03996]
- C8A (138074218): complement component 8 subunit alpha [K03997]
- C8B (138072976): complement component 8 subunit beta [K03998]
- C8G (138091838): complement component 8 subunit gamma [K03999]
- C9 (138094421): complement component 9 [K04000]
- IFNG (138078463): interferon gamma [K04687]
- GRIN2A (138075961): glutamate receptor ionotropic, NMDA 2A [K05209]
- GRIN2B (138078243): glutamate receptor ionotropic, NMDA 2B [K05210]
- CD80 (138091881): CD80 antigen [K05412]
- CD86 (138076324): CD86 antigen [K05413]
- IL10 (138090706): interleukin 10 [K05443]
- ACTN1 (138072894): actinin alpha 1/4 [K05699]
- ACTN4 (138095995): actinin alpha 1/4 [K05699]
- 138073197: low affinity immunoglobulin gamma Fc receptor III [K06463]
- CD28 (138076670): CD28 antigen [K06470]
- 138072922: low affinity immunoglobulin gamma Fc receptor II-a [K06472]
- FCGR1A (138073704): high affinity immunoglobulin gamma Fc receptor I [K06498]
- 138069535: HLA class II histocompatibility antigen, DM beta chain isoform X1 [K06752]
- 138069606: boLa class II histocompatibility antigen, DQB*0101 beta chain-like [K06752]
- 138069658: HLA class II histocompatibility antigen, DO alpha chain-like [K06752]
- 138069748: DLA class II histocompatibility antigen, DR-1 beta chain-like [K06752]
- 138069768: DLA class II histocompatibility antigen, DR-1 beta chain-like [K06752]
- 138097859: boLa class II histocompatibility antigen, DQB*0101 beta chain [K06752]
- 138097876: boLa class II histocompatibility antigen, DQB*0101 beta chain-like [K06752]
- TRIM21 (138092574): tripartite motif-containing protein 21 [K10651; EC 2.3.2.27]
- SNRPB (138091445): small nuclear ribonucleoprotein B and B' [K11086]
- SNRPD1 (138097614): small nuclear ribonucleoprotein D1 [K11087]
- SNRPD3 (138093886): small nuclear ribonucleoprotein D3 [K11088]
- RO60 (138090333): 60 kDa SS-A/Ro ribonucleoprotein [K11089]
- SSB (138075389): lupus La protein [K11090]
- 138069243: histone H2A type 1-H [K11251]
- MACROH2A2 (138087194): core histone macro-H2A.2 isoform X1 [K11251]
- 138098036: histone H2A type 1 [K11251]
- 138071091: histone H2B 1/2-like [K11252]
- 138073127: histone H2B type 2-E-like [K11252]
- 138073165: histone H2B type 2-F [K11252]
- H3C3 (138069423): histone H3.1 [K11253]
- 138076790: histone H3.3A-like [K11253]
- H3-3B (138084692): histone H3.3 [K11253]
- 138091175: histone H3.3A-like [K11253]
